One subsystem of EMBL GEMs Chryseobacterium caeni DSM 17710, a genome-scale metabolic model of Chryseobacterium caeni DSM 17710: 13 reactions and 11 genes.
The model file names no subsystems; reactions are grouped by the subsystem or pathway that their identifiers have in BiGG, VMH, KEGG or MetaCyc, so a group may be only a fragment of its pathway.

1. Aspartate kinase, EC 2.7.2.4
   L-Aspartate + ATP <-> 4-Phospho-L-aspartate + ADP  (cytosol)
   Genes: WP_027382660.1 or WP_027385106.1

2. Aspartate-semialdehyde dehydrogenase, EC 1.2.1.11
   L-Aspartate 4-semialdehyde + NADP+ + Phosphate <-> 4-Phospho-L-aspartate + H+ + NADPH  (cytosol)
   Genes: WP_027383018.1

3. L-allo-threonine dehydrogenase, EC 1.1.1.381
   L-Allo-threonine + NADP+ <-> L-2-Amino-3-oxobutanoate + H+ + NADPH  (cytosol)
   Genes: WP_027382916.1

4. Homoserine dehydrogenase (NADPH), EC 1.1.1.3
   L-Homoserine + NADP+ <-> L-Aspartate 4-semialdehyde + H+ + NADPH  (cytosol)
   Genes: WP_027382660.1

5. Dihydrodipicolinate synthase
   L-Aspartate 4-semialdehyde + Pyruvate -> 2,3-Dihydrodipicolinate + H+ + 2 H2O  (cytosol)
   Genes: WP_027383658.1

6. Dihydrodipicolinate reductase (NADPH), EC 1.3.1.26
   2,3-Dihydrodipicolinate + H+ + NADPH -> NADP+ + 2,3,4,5-Tetrahydrodipicolinate  (cytosol)
   Genes: WP_027384714.1

7. Tetrahydrodipicolinate succinylase, EC 2.3.1.117
   H2O + Succinyl-CoA + 2,3,4,5-Tetrahydrodipicolinate -> CoA + N-Succinyl-2-L-amino-6-oxoheptanedioate  (cytosol)
   Genes: WP_027385061.1

8. Succinyldiaminopimelate transaminase, EC 2.6.1.17
   2-Oxoglutarate + N-Succinyl-LL-2,6-diaminoheptanedioate <-> L-Glutamate + N-Succinyl-2-L-amino-6-oxoheptanedioate  (cytosol)

9. Homoserine kinase, EC 2.7.1.39
   ATP + L-Homoserine -> ADP + H+ + O-Phospho-L-homoserine  (cytosol)
   Genes: WP_027382659.1

10. Threonine synthase, EC 4.2.3.1
   H2O + O-Phospho-L-homoserine -> Phosphate + L-Threonine  (cytosol)
   Genes: WP_027382658.1

11. Succinyl-diaminopimelate desuccinylase, EC 3.5.1.18
   H2O + N-Succinyl-LL-2,6-diaminoheptanedioate -> LL-2,6-Diaminoheptanedioate + Succinate  (cytosol)

12. Diaminopimelate epimerase, EC 5.1.1.7
   LL-2,6-Diaminoheptanedioate <-> Meso-2,6-Diaminoheptanedioate  (cytosol)
   Genes: WP_034671191.1

13. Diaminopimelate decarboxylase, EC 4.1.1.20
   Meso-2,6-Diaminoheptanedioate + H+ -> CO2 + L-Lysine  (cytosol)
   Genes: WP_027382967.1

Subsystem: Threonine and Lysine Metabolism